Organism: Lupinus albus
Source: MapMan bin assignment (PLAZA 5.0)

Genes assigned to this bin (2):
- Lalb_Chr21g0312211
- Lalb_Chr02g0142191

MapMan bin: RNA processing > organelle machinery > pre-mRNA splicing > mitochondrial RNA splicing > group-II intron splicing > type-II splicing factor (nMAT3/4)
Identifier: 16.11.4.2.1.3
Parent bin: RNA processing > organelle machinery > pre-mRNA splicing > mitochondrial RNA splicing > group-II intron splicing
